LPS lipid A biosynthesis in Crocosphaera subtropica ATCC 51142

Class: Bacterial outer membrane biogenesis. Proteins placed by automatic annotation (unreviewed entries).

Member: UDP-N-acetylglucosamine diphosphorylase (EC 2.7.7.23); glucosamine-1-phosphate N-acetyltransferase (EC 2.3.1.157). Genes: glmU (cce_2076, B1X1J7)
  N-acetyl-alpha-D-glucosamine 1-phosphate + UTP + H(+) = UDP-N-acetyl-alpha-D-glucosamine + diphosphate [RHEA:13509]
  alpha-D-glucosamine 1-phosphate + acetyl-CoA = N-acetyl-alpha-D-glucosamine 1-phosphate + CoA + H(+) [RHEA:13725]
Member: UDP-3-O-(3-hydroxymyristoyl)glucosamine N-acyltransferase (EC 2.3.1.191). Genes: lpxD (cce_2207, B1WPI7)
  a UDP-3-O-[(3R)-3-hydroxyacyl]-alpha-D-glucosamine + a (3R)-hydroxyacyl-[ACP] = a UDP-2-N,3-O-bis[(3R)-3-hydroxyacyl]-alpha-D-glucosamine + holo-[ACP] + H(+) [RHEA:53836]
